Pathway: Thiamine metabolism - Pectobacterium atrosepticum JG10-08
KEGG pathway patr00730
Organism: Pectobacterium atrosepticum JG10-08 (Prokaryotes > Bacteria > Enterobacteria > Pectobacterium)
Derived from the reference map by orthology, which does not show that the pathway is active here.
Class: Metabolism > Metabolism of cofactors and vitamins

Thiamine biosynthesis, prokaryotes, AIR (+ DXP/tyrosine) => TMP/TPP (module M00127, complete in this genome)
1. Sulfur-carrier protein => Adenylyl-[sulfur-carrier protein]. Sulfur-carrier protein + ATP <=> Adenylyl-[sulfur-carrier protein] + Diphosphate (R07459, EC 2.7.7.73). Catalysed by sulfur carrier protein ThiS adenylyltransferase: EV46_01250.
2. Adenylyl-[sulfur-carrier protein] => Thiocarboxy-[sulfur-carrier protein]. [Enzyme]-S-sulfanylcysteine + Adenylyl-[sulfur-carrier protein] + Reduced acceptor <=> AMP + Thiocarboxy-[sulfur-carrier protein] + [Enzyme]-cysteine + Acceptor (R07461, EC 2.8.1.4). Catalysed by tRNA uracil 4-sulfurtransferase: EV46_05715.
3. New starting compound: L-Tyrosine => Iminoglycine. L-Tyrosine + S-Adenosyl-L-methionine + Reduced acceptor <=> Iminoglycine + 4-Cresol + 5'-Deoxyadenosine + L-Methionine + Acceptor (R10246, EC 4.1.99.19). Catalysed by 2-iminoacetate synthase: thiH (EV46_01235).
4. 1-Deoxy-D-xylulose 5-phosphate + Iminoglycine + Thiocarboxy-[sulfur-carrier protein] => 2-[(2R,5Z)-2-Carboxy-4-methylthiazol-5(2H)-ylidene]ethyl phosphate. 1-Deoxy-D-xylulose 5-phosphate + Iminoglycine + Thiocarboxy-[sulfur-carrier protein] <=> 2-[(2R,5Z)-2-Carboxy-4-methylthiazol-5(2H)-ylidene]ethyl phosphate + Sulfur-carrier protein + 2 H2O (R10247, EC 2.8.1.10). Catalysed by thiazole synthase: EV46_01240.
5. 2-[(2R,5Z)-2-Carboxy-4-methylthiazol-5(2H)-ylidene]ethyl phosphate => 2-(2-Carboxy-4-methylthiazol-5-yl)ethyl phosphate. Reaction R09977. No gene is listed for this step.
6. New starting compound: Aminoimidazole ribotide => 4-Amino-2-methyl-5-(phosphooxymethyl)pyrimidine. Aminoimidazole ribotide + S-Adenosyl-L-methionine <=> 4-Amino-2-methyl-5-(phosphooxymethyl)pyrimidine + 5'-Deoxyadenosine + L-Methionine + Formate + CO (R03472, EC 4.1.99.17). Catalysed by phosphomethylpyrimidine synthase: EV46_01260.
7. 4-Amino-2-methyl-5-(phosphooxymethyl)pyrimidine => 4-Amino-5-hydroxymethyl-2-methylpyrimidine diphosphate. ATP + 4-Amino-2-methyl-5-(phosphooxymethyl)pyrimidine <=> ADP + 4-Amino-5-hydroxymethyl-2-methylpyrimidine diphosphate (R04509, EC 2.7.4.7). Catalysed by hydroxymethylpyrimidine/phosphomethylpyrimidine kinase: EV46_15835.
8. 4-Amino-5-hydroxymethyl-2-methylpyrimidine diphosphate + 2-(2-Carboxy-4-methylthiazol-5-yl)ethyl phosphate => Thiamin monophosphate. 4-Amino-5-hydroxymethyl-2-methylpyrimidine diphosphate + 2-(2-Carboxy-4-methylthiazol-5-yl)ethyl phosphate <=> Thiamin monophosphate + Diphosphate + CO2 (R10712, EC 2.5.1.3). Catalysed by thiamine-phosphate pyrophosphorylase: EV46_01255.
9. Thiamin monophosphate => Thiamin diphosphate. ATP + Thiamin monophosphate <=> ADP + Thiamin diphosphate (R00617, EC 2.7.4.16). Catalysed by thiamine-monophosphate kinase: EV46_05690.

Thiamine salvage pathway, HMP/HET => TMP (module M00899, complete in this genome)
1. 5-(2-Hydroxyethyl)-4-methylthiazole => 4-Methyl-5-(2-phosphooxyethyl)thiazole. ATP + 5-(2-Hydroxyethyl)-4-methylthiazole <=> ADP + 4-Methyl-5-(2-phosphooxyethyl)thiazole (R04448, EC 2.7.1.50). Catalysed by hydroxyethylthiazole kinase: EV46_15840.
2. New starting compound: 4-Amino-5-hydroxymethyl-2-methylpyrimidine => 4-Amino-2-methyl-5-(phosphooxymethyl)pyrimidine. ATP + 4-Amino-5-hydroxymethyl-2-methylpyrimidine <=> ADP + 4-Amino-2-methyl-5-(phosphooxymethyl)pyrimidine (R03471, EC 2.7.1.49). Catalysed by hydroxymethylpyrimidine/phosphomethylpyrimidine kinase: EV46_15835.
3. 4-Amino-2-methyl-5-(phosphooxymethyl)pyrimidine => 4-Amino-5-hydroxymethyl-2-methylpyrimidine diphosphate. Reaction R04509 (EV46_15835), as in step 7 of module M00127.
4. 4-Amino-5-hydroxymethyl-2-methylpyrimidine diphosphate + 4-Methyl-5-(2-phosphooxyethyl)thiazole => Thiamin monophosphate. 4-Amino-5-hydroxymethyl-2-methylpyrimidine diphosphate + 4-Methyl-5-(2-phosphooxyethyl)thiazole <=> Diphosphate + Thiamin monophosphate (R03223, EC 2.5.1.3). Catalysed by thiamine-phosphate pyrophosphorylase: EV46_01255.

Further reactions
  Thiamin monophosphate => Thiamine. Thiamin monophosphate + H2O <=> Thiamine + Orthophosphate (R02135, EC 3.1.3.1, 3.1.3.100). Catalysed by alkaline phosphatase: EV46_20555; ribosome biogenesis GTPase / thiamine phosphate phosphatase: EV46_19455.
  Thiamin diphosphate => Thiamin monophosphate. Thiamin diphosphate + H2O <=> Thiamin monophosphate + Orthophosphate (R00615, EC 3.6.1.-). Catalysed by ribosome biogenesis GTPase / thiamine phosphate phosphatase: EV46_19455.
  Thiamin diphosphate => Thiamin triphosphate. Thiamin diphosphate + ADP <=> Thiamin triphosphate + AMP (R11319, EC 2.7.4.3). Catalysed by adenylate kinase: adk (EV46_05940).
  Thiamine => Thiamin monophosphate. ATP + Thiamine <=> ADP + Thiamin monophosphate (R02134, EC 2.7.1.89). Catalysed by thiamine kinase: EV46_08680.
  D-Glyceraldehyde 3-phosphate + Pyruvate => 1-Deoxy-D-xylulose 5-phosphate. Pyruvate + D-Glyceraldehyde 3-phosphate <=> 1-Deoxy-D-xylulose 5-phosphate + CO2 (R05636, EC 2.2.1.7). Catalysed by 1-deoxy-D-xylulose-5-phosphate synthase: EV46_05700.
  [Enzyme]-cysteine + L-Cysteine => [Enzyme]-S-sulfanylcysteine. [Enzyme]-cysteine + L-Cysteine <=> [Enzyme]-S-sulfanylcysteine + L-Alanine (R07460, EC 2.8.1.7). Catalysed by cysteine desulfurase: EV46_14535, EV46_16045.

Modules complete in this genome
  Thiamine biosynthesis, prokaryotes, AIR (+ DXP/tyrosine) => TMP/TPP (M00127)
  Thiamine salvage pathway, HMP/HET => TMP (M00899)
